Pathway: Protein export - Sphingomonas qomolangmaensis
KEGG pathway sqo03060
Organism: Sphingomonas qomolangmaensis (Prokaryotes > Bacteria > Alphaproteobacteria > Sphingomonas)
Genes are placed on KEGG's reference pathway by orthology. The organism may not use every step.
Class: Genetic Information Processing > Folding, sorting and degradation

The protein export is the active transport of proteins from the cytoplasm to the exterior of the cell, or to the periplasmic compartment in Gram-negative bacteria. The sec dependent pathway is the general protein export system that transports newly synthesized proteins into or across the cell membrane. The translocation channel is formed from a conserved trimeric membrane protein complex, called the Sec61/SecY complex. The twin-arginine translocation (Tat) pathway is another protein transport system that transports folded proteins in bacteria, archaea, and chloroplasts. Many Tat systems comprise three functionally different membrane proteins, TatA, TatB, and TatC, but TatA and TatE seem to have overlapping functions, with TatA having by far the more important role.

Genes:
secY (NMP03_01410): preprotein translocase subunit SecY [K03076]
secE (NMP03_01120): preprotein translocase subunit SecE [K03073]
secD (NMP03_09680): protein translocase subunit SecD [K03072]
secF (NMP03_09675): protein translocase subunit SecF [K03074]
yajC (NMP03_09685): preprotein translocase subunit YajC [K03210]
yidC (NMP03_08725): membrane protein insertase YidC [K03217]
secA (NMP03_05140): preprotein translocase subunit SecA [K03070; EC 7.4.2.8]
secB (NMP03_01995): protein-export chaperone SecB [K03071]
ffh (NMP03_05285): signal recognition particle protein [K03106; EC 3.6.5.4]
ffs (NMP03_03200): signal recognition particle sRNA small type [K01983]
ftsY (NMP03_05310): signal recognition particle-docking protein FtsY [K03110]
NMP03_08000: twin-arginine translocase TatA/TatE family subunit [K03116]
tatC (NMP03_07990): twin-arginine translocase subunit TatC [K03118]
lepB (NMP03_10285): signal peptidase I [K03100; EC 3.4.21.89]
lepB (NMP03_14845): signal peptidase I [K03100; EC 3.4.21.89]
